Organism: Triticum aestivum
Source: MapMan bin assignment (PLAZA 5.0)

Genes assigned to this bin (6):
- LOC123156735 (general transcription and DNA repair factor IIH subunit TFB1-1)
- LOC123164891 (general transcription and DNA repair factor IIH subunit TFB1-3-like)
- LOC123063007 (general transcription and DNA repair factor IIH subunit TFB1-1)
- LOC123147380 (general transcription and DNA repair factor IIH subunit TFB1-1)
- LOC123071897 (general transcription and DNA repair factor IIH subunit TFB1-3)
- LOC123080216 (general transcription and DNA repair factor IIH subunit TFB1-1)

MapMan bin: RNA biosynthesis > RNA polymerase II-dependent transcription > transcription initiation > TFIIh basal transcription factor complex > core module > component TFB1
Identifier: 15.3.3.5.1.4
Parent bin: RNA biosynthesis > RNA polymerase II-dependent transcription > transcription initiation > TFIIh basal transcription factor complex > core module
